Organism: Oryza sativa ssp. japonica
Source: MapMan bin assignment (PLAZA 5.0)

Genes assigned to this bin (38):
LOC4341235, LOC4341774, LOC4339175, LOC4344327, LOC4340977, LOC4328249, LOC4332704, LOC4345659, LOC4326224, LOC4330431, LOC4337318, LOC4346661, LOC4345340, LOC4334229, LOC4341499, LOC4328426, LOC4329184, LOC4326363, LOC4341803, LOC4349554, LOC4341990, LOC9269134, LOC4346660, LOC4336872, LOC4342269,
LOC9266350, LOC4339151, LOC4328460, LOC107276474, LOC4344718, LOC4332726, Os03g0241001, LOC9267033, LOC4336691, PHR2, LOC4346973, LOC4352661, LOC4334216

MapMan bin: RNA biosynthesis > transcriptional regulation > MYB  transcription factor superfamily > transcription factor (GARP)
Identifier: 15.5.2.3
Parent bin: RNA biosynthesis > transcriptional regulation > MYB  transcription factor superfamily
